2763657.3 (emmamglass/ProbioticsAndWomensHealth), a genome-scale metabolic model of Congzhengia minquanensis: subsystems with one or two reactions
The model file names no subsystems; reactions are grouped by the subsystem or pathway that their identifiers have in BiGG, VMH, KEGG or MetaCyc, so a group may be only a fragment of its pathway.
Gene identifiers with a prefix, such as apm:HIMB5_00006620, appear to be sequence matches in KEGG and can belong to other species.

Arachidonic acid metabolism
1. Glutathione: 15-HPETE oxidoreductase, EC 1.11.1.9
   2 GSH + 15(S)-HPETE => Oxidized glutathione + 15(S)-HETE + H2O  (cytosol)
   Genes: apm:HIMB5_00006620
2. Glutathione: 5-HPETE oxidoreductase, EC 1.11.1.9
   5(S)-HPETE + 2 GSH => 5-HETE + H2O + Oxidized glutathione  (cytosol)
   Genes: apm:HIMB5_00006620

Phenylpropanoid biosynthesis
1. S-Adenosyl-L-Methionine:Caffeoyl-Coa 3-O-Methyltransferase, EC 2.1.1.104
   5-Hydroxyferuloyl-CoA + S-Adenosyl-L-methionine <=> Sinapoyl-CoA + S-Adenosyl-homocysteine + H+  (cytosol)
   Genes: bce:BC4378
2. Beta-D-Glucosyl-2-Coumarinate Glucohydrolase, EC 3.2.1.21
   beta-D-Glucosyl-2-coumarinate + H2O <=> 2-Coumarinate + beta-D-Glucose  (cytosol)
   Genes: salh:HMF8227_00894 or pary:A4V02_09075 or now:GBF35_11770 or cthd:CDO33_15610 or noa:BKM31_32915

Ascorbate and aldarate metabolism
1. L-Galactose:Nad+ 1-Oxidoreductase, EC 1.1.1.122, 1.1.1.316
   L-Galactose + NAD <=> L-Galactono-1,4-lactone + NADH + H+  (cytosol)
   Genes: pter:C2L65_18310 or palb:EJC50_05875

Penicillin and cephalosporin biosynthesis
1. Cephalosporin-C acetylhdrolase, EC 3.1.1.41
   Cephalosporin C + H2O <=> Deacetylcephalosporin C + Acetate + H+  (cytosol)
   Genes: pmq:PM3016_2413

Biosynthesis of unsaturated fatty acids
1. rxn07573, EC 1.1.1.-
   3-Oxostearoyl-CoA + NADPH + H+ <=> 3-Hydroxystearoyl-CoA + NADP  (cytosol)
   Genes: pact:CA264_13985 or nio:NITINOP_2516 or obj:EIO64_13305 or cpro:CPRO_06540 or cbol:CGC65_09745 or css:Cst_c00430 or cce:Ccel_2089

lactose degradation II
1. 3-Ketolactose Hydrolase, EC 3.2.1.23
   3-Ketolactose + H2O <=> beta-D-Glucose + 3-Keto-beta-D-galactose  (cytosol)
   Genes: csci:HDCHBGLK_02009 or lrs:PX52LOC_03356 or sphe:GFH32_12385 or tsc:TSC_c19250 or alus:STSP2_02529

Butirosin and neomycin biosynthesis
1. FMN reductase, EC 1.5.1.-, 1.5.1.29, 1.5.1.38
   NADPH + FMN + H+ <=> NADP + FMNH2  (cytosol)
   Genes: pst:PSPTO_3451 or crz:D1345_15760 or fpa:FPR_06350
2. FMNH2:NAD+ oxidoreductase, EC 1.5.1.-, 1.5.1.29, 1.5.1.39
   NAD + FMNH2 <=> NADH + FMN + H+  (cytosol)
   Genes: crz:D1345_15760 or fpa:FPR_06350

Naphthalene degradation
1. Alcohol:Nad+ Oxidoreductase, EC 1.1.1.1
   (2-Naphthyl)methanol + NAD <=> 2-Naphthaldehyde + NADH + H+  (cytosol)
   Genes: sbu:SpiBuddy_2716 or cth:Cthe_0423 or rpb:RPB_1148
2. 1-Hydroxymethylnaphthalene:Nad+ Oxidoreductase, EC 1.1.1.1
   1-Naphthalenemethanol + NAD <=> 1-Naphthaldehyde + NADH + H+  (cytosol)
   Genes: sbu:SpiBuddy_2716 or cth:Cthe_0423 or rpb:RPB_1148

Taurine and hypotaurine metabolism
1. Acetate Kinase (Ec:2.7.2.1), EC 2.7.2.15
   ATP + Acetate <=> Acetylphosphate + ADP  (cytosol)
   Genes: cazo:G3A45_02260
2. Acetyl-Coa:Phosphate Acetyltransferase, EC 2.3.1.8
   Phosphate + Acetyl-CoA <=> CoA + Acetylphosphate  (cytosol)
   Genes: mas:Mahau_0825 or rtg:NCTC13098_06494 or clb:Clo1100_2542

Biosynthesis of ansamycins
1. rxn04447
   NAD + UDP-glucose <=> UDP-3-ketoglucose + NADH + H+  (cytosol)
   Genes: actn:L083_5703
2. 1-deoxy-1-imino-D-erythrose 4-phosphate synthase, EC 2.2.1.1
   Aminofructose 6-phosphate + ribose-5-phosphate <=> Iminoerythrose 4-phosphate + Sedoheptulose7-phosphate  (cytosol)
   Genes: ccl:Clocl_1012 or cthd:CDO33_18160 or cpf:CPF_0292 or ccl:Clocl_1013

Aminoacyl-tRNA biosynthesis
1. Glu-Trna(Gln):L-Glutamine Amido-Ligase(Adp-Forming), EC 6.3.5.7
   Glu-tRNA(Gln) + H2O + ATP + L-Glutamine <=> Gln-tRNA(Gln) + ADP + Phosphate + L-Glutamate + H+  (cytosol)
   Genes: ccl:Clocl_2526 or txy:Thexy_0732 or ckn:Calkro_1889
2. Asp-tRNA(Asn):L-glutamine amido-ligase (ADP-forming), EC 6.3.5.6
   Asn-tRNA(Asn) + ADP + Phosphate + L-Glutamate + 2 H+ <=> Asp-tRNA(Asn) + H2O + ATP + L-Glutamine  (cytosol)
   Genes: ccl:Clocl_2526 or txy:Thexy_0732 or ckn:Calkro_1889

nylon-6 oligomer degradation
1. N-(6-Aminohexanoyl)-6-aminohexanoate amidohydrolase, EC 3.5.1.46
   N-(6-Aminohexanoyl)-6-aminohexanoate + H2O <=> 2 Epsilcapramine  (cytosol)
   Genes: arr:ARUE_c40930

trehalose degradation I (low osmolarity)
1. R06113, EC 3.2.1.122, 3.2.1.93
   H2O + Trehalose 6-phosphate <=> beta-D-Glucose + beta-D-Glucose 6-phosphate  (cytosol)
   Genes: elp:P12B_c3817

Steroid hormone biosynthesis
1. Estrone 3-sulfate sulfohydrolase, EC 3.1.6.1, 3.1.6.2
   Estrone 3-sulfate + H2O => Estrone + Sulfate + H+  (cytosol)
   Genes: vir:X953_15095

Polyketide sugar unit biosynthesis
1. S-Adenosyl-L-Methionine:Dtdp-3-Amino-3,6-Dideoxy-Alpha-D-Glucopyranose 3-N,N-Dimethyltransferase, EC 2.1.1.235
   dTDP-3-amino-3,6-dideoxy-D-glucose + 2 S-Adenosyl-L-methionine => dTDP-D-mycaminose + 2 S-Adenosyl-homocysteine + 2 H+  (cytosol)
   Genes: samb:SAM23877_5630

Xylene degradation
1. Propanal:Nad+ Oxidoreductase (Coa-Acylating), EC 1.2.1.-, 1.2.1.87
   Propanal + NAD + CoA <=> NADH + H+ + Propionyl-CoA  (cytosol)
   Genes: tsh:Tsac_0219
2. 2-Hydroxy-5-Methyl-Cis,Cis-Muconate 2-Oxo-5-Methyl-Cis-Muconate Isomerase, EC 5.3.2.-
   2-Hydroxy-5-methyl-cis,cis-muconate <=> 2-Oxo-5-methyl-cis-muconate  (cytosol)
   Genes: cso:CLS_17740

glycerol degradation V
1. Phosphoenolpyruvate:glycerone phosphotransferase, EC 2.7.1.121
   Glycerone + Phosphoenolpyruvate => Pyruvate + Glycerone-phosphate  (cytosol)
   Genes: sacg:FDZ84_06215 or tai:Taci_1555 or plap:EAO79_14435

Ether lipid metabolism
1. R07385, EC 3.1.4.4
   Plasmenylethanolamine + H2O <=> 2-Acyl-1-(1-alkenyl)-sn-glycero-3-phosphate + H+ + Aminoethanol  (cytosol)
   Genes: amk:AMBLS11_15450 or hna:Hneap_2217

Limonene and pinene degradation
1. 4-isopropenyl-7-methyloxepan-2-one lactonohydrolase, EC 3.1.1.83
   (4S,7R)-4-Isopropenyl-7-methyl-2-oxo-oxepanone + H2O => (3S)-6-Hydroxy-3-isopropenyl-heptanoate + H+  (cytosol)
   Genes: lmoi:VV02_16325 or lmoi:VV02_08280

Caprolactam degradation
1. epsilon-Caprolactone lactonohydrolase, EC 3.1.1.-, 3.1.1.17
   2-Oxepanone + H2O => 6-Hydroxyhexanoate + H+  (cytosol)
   Genes: lmoi:VV02_16325 or lmoi:VV02_08280

Styrene degradation
1. Acrylamidase, EC 3.5.1.4
   Acrylamide + H2O => Acrylate + NH3  (cytosol)
   Genes: pbd:PBOR_08270 or paeq:R50912_07745 or lagg:B0E33_10030

Cyanoamino acid metabolism
1. (R)-Prunasin beta-D-glucohydrolase, EC 3.2.1.118
   H2O + (R)-Prunasin <=> Mandelonitrile + ALPHA-D-GLUCOSE  (cytosol)
   Genes: salh:HMF8227_00894 or pary:A4V02_09075 or now:GBF35_11770 or cthd:CDO33_15610 or noa:BKM31_32915
2. amygdalin beta-glucosidase, EC 3.2.1.117
   (R)-Prunasin + ALPHA-D-GLUCOSE <=> (R)-Amygdalin + H2O  (cytosol)
   Genes: salh:HMF8227_00894 or pary:A4V02_09075 or now:GBF35_11770 or cthd:CDO33_15610 or noa:BKM31_32915

Glycosphingolipid biosynthesis - ganglio series
1. N-Acetyl-D-galactosaminyl-(N-acetylneuraminyl)-D-galactosyl-D- glucosylceramide N-acetylhexosaminohydrolase, EC 3.2.1.52
   GM2 + H2O <=> N-Acetyl-beta-D-galactosamine + GM3  (cytosol)
   Genes: ark:D6B99_12610 or pet:PEIBARAKI_6384 or phe:Phep_1388 or plw:D5F53_14525 or pchi:PC41400_19405 or fbe:FF125_09250 or nmk:CHR53_25440

Metabolism of xenobiotics by cytochrome P450
1. Trichloroethanol:NAD+ oxidoreductase, EC 1.1.1.1
   Chloral hydrate + NADH + H+ <=> Trichloroethanol + H2O + NAD  (cytosol)
   Genes: rpb:RPB_1148

Retinol metabolism
1. Retinol Dehydrogenase, EC 1.1.1.1, 1.1.1.105
   Retinol + NAD <=> Retinal + NADH + H+  (cytosol)
   Genes: rpb:RPB_1148

Biosynthesis of type II polyketide products
1. R09354
   Plicamycin => 4'-keto-mithramycin + 2 H+  (cytosol)
   Genes: ag:CAK50787

Lysine degradation
1. 2,5-Diaminohexanoate:NAD+ oxidoreductase (deaminating), EC 1.4.1.12
   2,5-Diaminohexanoate + H2O + NAD <=> 2-Amino-5-oxohexanoate + NADH + NH3 + H+  (cytosol)
   Genes: lbw:C3V36_09895
2. 2,5-Diaminohexanoate:NADP+ oxidoreductase (deaminating), EC 1.4.1.12
   H2O + NADP + 2,5-Diaminohexanoate <=> NADPH + NH3 + H+ + 2-Amino-5-oxohexanoate  (cytosol)
   Genes: lbw:C3V36_09895

D-Arginine and D-ornithine metabolism
1. D-Threo-2,4-Diaminopentanoate:Nadp+ Oxidoreductase(Deaminating), EC 1.4.1.12
   2,4-Diaminopentanoate + H2O + NADP <=> 2-Amino-4-oxopentanoate + NADPH + NH3 + H+  (cytosol)
   Genes: lbw:C3V36_09895
2. D-threo-2,4-diaminopentanoate:NAD+ oxidoreductase (deaminating), EC 1.4.1.12
   H2O + NAD + 2,4-Diaminopentanoate <=> NADH + NH3 + H+ + 2-Amino-4-oxopentanoate  (cytosol)
   Genes: lbw:C3V36_09895

4-hydroxyphenylacetate degradation
1. 4-Hydroxy-2-Oxo-Heptandioate Succinate Semialdehyde-Lyase (Pyruvate-Forming), EC 4.1.2.-, 4.1.2.52
   4-Hydroxy-2-ketopimelate <=> Pyruvate + 4-Oxobutanoate  (cytosol)
   Genes: pbas:SMSP2_00429 or ova:OBV_39060

molybdenum cofactor biosynthesis
1. ATP:molybdopterin adenylyltransferase, EC 2.7.7.75
   Molybdopterin + ATP <=> 5'-O-{[({[(5aR,8R,9aR)-2-amino-4-oxo-6-sulfanyl-7-sulfido-3,5,5a,8,9a,10-hexahydro-4H-pyrano[3,2-g]pteridin-8-yl]methoxy}phosphinato)oxy]phosphinato}adenosine + PPi  (cytosol)
   Genes: rpne:NCTC8284_03738
2. Adenylyl-Molybdopterin:Molybdate Molybdate Transferase (Amp-Forming), EC 2.10.1.1
   Molybdate + 5'-O-{[({[(5aR,8R,9aR)-2-amino-4-oxo-6-sulfanyl-7-sulfido-3,5,5a,8,9a,10-hexahydro-4H-pyrano[3,2-g]pteridin-8-yl]methoxy}phosphinato)oxy]phosphinato}adenosine + H+ <=> Mo-molybdopterin + H2O + AMP  (cytosol)
   Genes: aai:AARI_04680 or iva:Isova_2221

enterobacterial common antigen biosynthesis
1. Udp-N-Acetyl-D-Glucosamine:Undecaprenyl-Phosphate N-Acetyl-D-Glucosamine Phosphotransferase, EC 2.7.8.33
   UDP-N-acetylglucosamine + Undecaprenylphosphate <=> Undecaprenyl diphospho N-acetyl-glucosamine + UMP  (cytosol)
   Genes: ova:OBV_22390

Phosphonate and phosphinate metabolism
1. acetyl-CoA:demethylphosphinothricin N-acetyltransferase, EC 2.3.1.-, 2.3.1.183
   Demethylphosphinothricin + Acetyl-CoA <=> N-Adpt + CoA + H+  (cytosol)
   Genes: mmw:Mmwyl1_0488

beta-alanine biosynthesis II
1. Propionate--Coa Ligase, EC 6.2.1.1, 6.2.1.17
   ATP + CoA + Propionate => PPi + AMP + H+ + Propionyl-CoA  (cytosol)
   Genes: rch:RUM_09930 or dfg:B0537_02535

superpathway of seleno-compound metabolism
1. O3-Acetyl-L-serine acetate-lyase (adding hydrogen sulfide), EC 2.5.1.47
   O-Acetyl-L-serine + Selenide <=> Selenocysteine + Acetate  (cytosol)
   Genes: bprs:CK3_18200

N-Glycan biosynthesis
1. GDPmannose:dolichyl-phosphate O-beta-D-mannosyltransferase, EC 2.4.1.83
   H+ + GDP-mannose + Dolichyl phosphate <=> Dolichyl phosphate D-mannose + GDP  (cytosol)
   Genes: mag:amb1082 or cmp:Cha6605_2840

beta-Alanine metabolism
1. Propanoyl-Coa:(Acceptor) 2,3-Oxidoreductase, EC 1.3.99.3
   Acrylyl-CoA + FADH2 => FAD + Propionyl-CoA  (cytosol)
   Genes: dml:Dmul_11600

Steroid degradation
1. Androsta-1,4-Diene-3,17-Dione,Nadh:Oxygen Oxidoreductase (9Alpha-Hydroxylating), EC 1.14.13.142
   1,4-Androstadiene-3,17-dione + NADH + O2 + H+ => 9alpha-Hydroxyandrosta-1,4-diene-3,17-dione + H2O + NAD  (cytosol)
   Genes: gmr:GmarT_59890

pyruvate fermentation to acetate and lactate I
1. Pyruvate Dehydrogenase, EC 1.2.1.-, 1.2.1.M10, 1.2.4.1
   NAD + CoA + Pyruvate <=> NADH + CO2 + Acetyl-CoA  (cytosol)
   Genes: mcub:MCBB_0595

superpathway of cytosolic glycolysis (plants), pyruvate dehydrogenase and TCA cycle
1. 2-Oxoglutarate dehydrogenase complex, EC 1.2.1.M9, 1.2.4.2, 1.8.1.4
   NAD + CoA + 2-Oxoglutarate <=> NADH + CO2 + Succinyl-CoA  (cytosol)
   Genes: mcub:MCBB_0595

iron reduction and absorption
1. RXN-9458.ce
   2 Fe2+ [extracellular] <=> 2 Fe2+ [cytosol]

capsaicin biosynthesis
1. rxn41088_c
   Isobutyryl-CoA + 9 NADPH + 8 H+ + 2 Malonyl-acyl-carrierprotein- <=> (E)-8-methyl-6-nonenoate + 5 H2O + 9 NADP + CoA + 2 ACP  (cytosol)
2. RXN-8926
   3 H2O + H+ + Isobutyryl-CoA + 2 Malonyl-acyl-carrierprotein- <=> 4 O2 + CoA + 2 ACP + (E)-8-methyl-6-nonenoate  (cytosol)

L-lysine biosynthesis I
1. L-Aspartate-4-Semialdehyde Hydro-Lyase (Adding Pyruvate And Cyclizing), EC 4.2.1.52
   Pyruvate + L-Aspartate4-semialdehyde => Dihydrodipicolinate + 2 H2O + H+  (cytosol)

superpathway of branched chain amino acid biosynthesis
1. ketol-acid reductoisomerase (2-Acetolactate), EC 1.1.1.86
   NADPH + H+ + 2-Aceto-2-hydroxybutanoate <=> NADP + 2,3-Dihydroxy-3-methylvalerate  (cytosol)

L-methionine biosynthesis IV (archaea)
1. rxn41427_c, EC 2.8.1.m
   3 H+ + H2S + L-Aspartate4-semialdehyde + 2 Reduced-ferredoxins <=> H2O + Homocysteine + 2 Oxidized-ferredoxins  (cytosol)

assimilatory sulfate reduction II
1. SULFITE-REDUCTASE-FERREDOXIN-RXN, EC 1.8.7.1
   3 H2O + H2S + 6 Oxidized-ferredoxins <=> 6 H+ + Sulfite + 6 Reduced-ferredoxins  (cytosol)